Fatty acid beta-oxidation in Micromonospora matsumotoense

Class: Lipid metabolism. Proteins placed by automatic annotation (unreviewed entries).

Member: 3-hydroxyacyl-CoA dehydrogenase (EC 1.1.1.35). Genes: GA0070216_112106 (A0A1C5A0C5)
  a (3S)-3-hydroxyacyl-CoA + NAD(+) = a 3-oxoacyl-CoA + NADH + H(+) [RHEA:22432]
